3-deoxy-D-manno-octulosonate biosynthesis in Luteimonas yindakuii

Class: Carbohydrate biosynthesis. Proteins placed by automatic annotation (unreviewed entries).

Sub-pathway: 3-deoxy-D-manno-octulosonate from D-ribulose 5-phosphate
Step 2 of 3: 3-deoxy-8-phosphooctulonate synthase (EC 2.5.1.55). Genes: kdsA (E4582_01265, A0A4Z1RFT2)
  D-arabinose 5-phosphate + phosphoenolpyruvate + H2O = 3-deoxy-alpha-D-manno-2-octulosonate-8-phosphate + phosphate [RHEA:14053]
